# Alanine, aspartate and glutamate metabolism - Fulvivirga lutea
KEGG pathway fuv00250
Organism: Fulvivirga lutea (Prokaryotes > Bacteria > Bacteroidota > Fulvivirga)
Genes are placed on KEGG's reference pathway by orthology. The organism may not use every step.
Class: Metabolism > Amino acid metabolism

Reactions:
Succinate semialdehyde => Succinate. Succinate semialdehyde + NAD+ + H2O <=> Succinate + NADH + H+ (R00713, EC 1.2.1.16). Catalysed by succinate-semialdehyde dehydrogenase / glutarate-semialdehyde dehydrogenase: JR347_10925.
Succinate semialdehyde => Succinate. Succinate semialdehyde + NADP+ + H2O <=> Succinate + NADPH + H+ (R00714, EC 1.2.1.16, 1.2.1.79). Catalysed by succinate-semialdehyde dehydrogenase / glutarate-semialdehyde dehydrogenase: JR347_10925.
L-Glutamate <=> Ammonia + 2-Oxoglutarate. L-Glutamate + NAD+ + H2O <=> 2-Oxoglutarate + Ammonia + NADH + H+ (R00243, EC 1.4.1.3). Catalysed by glutamate dehydrogenase (NAD(P)+): JR347_04960.
L-Glutamate <=> Ammonia + 2-Oxoglutarate. L-Glutamate + NADP+ + H2O <=> 2-Oxoglutarate + Ammonia + NADPH + H+ (R00248, EC 1.4.1.13, 1.4.1.3, 1.4.1.4). Catalysed by glutamate dehydrogenase (NAD(P)+): JR347_04960; glutamate dehydrogenase (NADP+): gdhA (JR347_03720); glutamate synthase (NADPH) large chain: gltB (JR347_07255); glutamate synthase (NADPH) small chain: JR347_07250.
L-Glutamine + 2-Oxoglutarate => L-Glutamate. 2 L-Glutamate + NADP+ <=> L-Glutamine + 2-Oxoglutarate + NADPH + H+ (R00114, EC 1.4.1.13). Catalysed by glutamate synthase (NADPH) large chain: gltB; glutamate synthase (NADPH) small chain: JR347_07250.
L-Glutamate => L-Glutamine. ATP + L-Glutamate + Ammonia <=> ADP + Orthophosphate + L-Glutamine (R00253, EC 6.3.1.2). Catalysed by glutamine synthetase: JR347_10790.
L-Glutamine => Ammonia + L-Glutamate. L-Glutamine + H2O <=> L-Glutamate + Ammonia (R00256, EC 3.5.1.2, 6.3.5.5). Catalysed by glutaminase: JR347_18055; carbamoyl-phosphate synthase large subunit: carB (JR347_05975); carbamoyl-phosphate synthase small subunit: carA (JR347_01370).
L-Glutamine => Carbamoyl phosphate. 2 ATP + L-Glutamine + HCO3- + H2O <=> 2 ADP + Orthophosphate + L-Glutamate + Carbamoyl phosphate (R00575, EC 6.3.5.5). Catalysed by carbamoyl-phosphate synthase large subunit: carB; carbamoyl-phosphate synthase small subunit: carA.
2-Oxoglutaramate => 2-Oxoglutarate. 2-Oxoglutaramate + H2O <=> 2-Oxoglutarate + Ammonia (R00269, EC 3.5.1.3). Catalysed by omega-amidase: JR347_02240.
L-Glutamine => D-Glucosamine 6-phosphate. L-Glutamine + D-Fructose 6-phosphate <=> L-Glutamate + D-Glucosamine 6-phosphate (R00768, EC 2.6.1.16). Catalysed by glutamine---fructose-6-phosphate transaminase (isomerizing): glmS (JR347_05875).
L-Glutamine => 5-Phosphoribosylamine. 5-Phosphoribosylamine + Diphosphate + L-Glutamate <=> L-Glutamine + 5-Phospho-alpha-D-ribose 1-diphosphate + H2O (R01072, EC 2.4.2.14). Catalysed by amidophosphoribosyltransferase: JR347_09980.
(S)-1-Pyrroline-5-carboxylate <=> L-Glutamate. (S)-1-Pyrroline-5-carboxylate + NAD+ + 2 H2O <=> L-Glutamate + NADH + H+ (R00707, EC 1.2.1.88). Catalysed by 1-pyrroline-5-carboxylate dehydrogenase: pruA (JR347_00335).
(S)-1-Pyrroline-5-carboxylate <=> L-Glutamate. (S)-1-Pyrroline-5-carboxylate + NADP+ + 2 H2O <=> L-Glutamate + NADPH + H+ (R00708, EC 1.2.1.88). Catalysed by 1-pyrroline-5-carboxylate dehydrogenase: pruA.
Pyruvate => L-Alanine. L-Alanine + NAD+ + H2O <=> Pyruvate + Ammonia + NADH + H+ (R00396, EC 1.4.1.1). Catalysed by alanine dehydrogenase: JR347_08445, ald (JR347_16460).
2-Oxosuccinamate => Oxaloacetate. 2-Oxosuccinamate + H2O <=> Oxaloacetate + Ammonia (R00348, EC 3.5.1.3). Catalysed by omega-amidase: JR347_02240.
L-Aspartate <=> Oxaloacetate. L-Aspartate + 2-Oxoglutarate <=> Oxaloacetate + L-Glutamate (R00355, EC 2.6.1.1). Catalysed by aspartate aminotransferase: JR347_01705.
L-Asparagine => L-Aspartate. L-Asparagine + H2O <=> L-Aspartate + Ammonia (R00485, EC 3.5.1.1). Catalysed by L-asparaginase: JR347_16510; L-asparaginase / beta-aspartyl-peptidase: JR347_11955.
L-Aspartate <=> L-Asparagine. ATP + L-Aspartate + L-Glutamine + H2O <=> AMP + Diphosphate + L-Asparagine + L-Glutamate (R00578, EC 6.3.5.4). Catalysed by asparagine synthase (glutamine-hydrolysing): asnB (JR347_05060), asnB (JR347_14530), asnB (JR347_16690).
L-Aspartate => N6-(1,2-Dicarboxyethyl)-AMP. GTP + IMP + L-Aspartate <=> GDP + Orthophosphate + N6-(1,2-Dicarboxyethyl)-AMP (R01135, EC 6.3.4.4). Catalysed by adenylosuccinate synthase: JR347_17090.
N6-(1,2-Dicarboxyethyl)-AMP => Fumarate. N6-(1,2-Dicarboxyethyl)-AMP <=> Fumarate + AMP (R01083, EC 4.3.2.2). Catalysed by adenylosuccinate lyase: purB (JR347_08540).
L-Aspartate => N-Carbamoyl-L-aspartate. Carbamoyl phosphate + L-Aspartate <=> Orthophosphate + N-Carbamoyl-L-aspartate (R01397, EC 2.1.3.2). Catalysed by aspartate carbamoyltransferase catalytic subunit: JR347_10010.
